Organism: Populus trichocarpa
Source: PlantGSEA

Genes (3):
Potri.009G167000 Potri.005G251800 Potri.002G009600

Gene set: KEGG_NIEMANN-PICK_C1_PROTEIN
Niemann-Pick C1 protein
